Organism: Malus domestica
Source: MapMan bin assignment (PLAZA 5.0)

Genes assigned to this bin (2):
- MD05G1313100
- MD10G1295300

MapMan bin: RNA biosynthesis > DNA-dependent RNA polymerase (Pol) complexes > Pol II catalytic components > subunit 2
Identifier: 15.1.2.2
Parent bin: RNA biosynthesis > DNA-dependent RNA polymerase (Pol) complexes > Pol II catalytic components
